EMBL GEMs Sporolactobacillus laevolacticus DSM 442: Cell Envelope Biosynthesis
Organism: Sporolactobacillus laevolacticus DSM 442
116 reactions and 43 genes.
The model file names no subsystems; reactions are grouped by the subsystem or pathway that their identifiers have in BiGG, VMH, KEGG or MetaCyc, so a group may be only a fragment of its pathway.

1. 3-oxoacyl-[acyl-carrier-protein] reductase (n-C4:0) (3OAR40), EC 1.1.1.100
   Acetoacetyl-ACP + H+ + Nicotinamide adenine dinucleotide phosphate - reduced <-> (3R)-3-Hydroxyacyl-[acyl-carrier protein] + Nicotinamide adenine dinucleotide phosphate  (cytosol)
   Genes: WP_023508850.1 or WP_023510320.1 or WP_031264184.1 or WP_051384776.1

2. 3-hydroxyacyl-[acyl-carrier-protein] dehydratase (n-C4:0) (3HAD40), EC 4.2.1.58
   (3R)-3-Hydroxyacyl-[acyl-carrier protein] -> But-2-enoyl-[acyl-carrier protein] + H2O  (cytosol)

3. Enoyl-[acyl-carrier-protein] reductase (NADPH) (n-C4:0) (EAR40y), EC 2.3.1.86
   But-2-enoyl-[acyl-carrier protein] + H+ + Nicotinamide adenine dinucleotide phosphate - reduced -> Butyryl-ACP (n-C4:0ACP) + Nicotinamide adenine dinucleotide phosphate  (cytosol)

4. 3-oxoacyl-[acyl-carrier-protein] synthase (n-C6:0) (3OAS60), EC 2.3.1.86
   Butyryl-ACP (n-C4:0ACP) + H+ + Malonyl-[acyl-carrier protein] -> 3-Oxohexanoyl-[acyl-carrier protein] + Acyl carrier protein + CO2  (cytosol)
   Genes: WP_023508384.1 or WP_023510726.1

5. 3-oxoacyl-[acyl-carrier-protein] reductase (n-C6:0) (3OAR60), EC 2.3.1.86
   3-Oxohexanoyl-[acyl-carrier protein] + H+ + Nicotinamide adenine dinucleotide phosphate - reduced <-> (R)-3-Hydroxyhexanoyl-[acyl-carrier protein] + Nicotinamide adenine dinucleotide phosphate  (cytosol)
   Genes: WP_023508850.1 or WP_023510320.1 or WP_031264184.1 or WP_051384776.1

6. 3-hydroxyacyl-[acyl-carrier-protein] dehydratase (n-C6:0) (3HAD60), EC 4.2.1.59
   (R)-3-Hydroxyhexanoyl-[acyl-carrier protein] -> H2O + Trans-Hex-2-enoyl-[acyl-carrier protein]  (cytosol)

7. Enoyl-[acyl-carrier-protein] reductase (NADH) (n-C6:0) (EAR60x), EC 2.3.1.-
   H+ + Nicotinamide adenine dinucleotide - reduced + Trans-Hex-2-enoyl-[acyl-carrier protein] -> Hexanoyl-ACP (n-C6:0ACP) + Nicotinamide adenine dinucleotide  (cytosol)

8. 3-oxoacyl-[acyl-carrier-protein] synthase (n-C8:0) (3OAS80), EC 2.3.1.86
   H+ + Hexanoyl-ACP (n-C6:0ACP) + Malonyl-[acyl-carrier protein] -> 3-Oxooctanoyl-[acyl-carrier protein] + Acyl carrier protein + CO2  (cytosol)
   Genes: WP_023508384.1 or WP_023510726.1

9. 3-oxoacyl-[acyl-carrier-protein] reductase (n-C8:0) (3OAR80), EC 2.3.1.86
   3-Oxooctanoyl-[acyl-carrier protein] + H+ + Nicotinamide adenine dinucleotide phosphate - reduced <-> (R)-3-Hydroxyoctanoyl-[acyl-carrier protein] + Nicotinamide adenine dinucleotide phosphate  (cytosol)
   Genes: WP_023508850.1 or WP_023510320.1 or WP_031264184.1 or WP_051384776.1

10. 3-hydroxyacyl-[acyl-carrier-protein] dehydratase (n-C8:0) (3HAD80), EC 4.2.1.59
   (R)-3-Hydroxyoctanoyl-[acyl-carrier protein] -> H2O + Trans-Oct-2-enoyl-[acyl-carrier protein]  (cytosol)

11. Enoyl-[acyl-carrier-protein] reductase (NADH) (n-C8:0) (EAR80x), EC 2.3.1.-
   H+ + Nicotinamide adenine dinucleotide - reduced + Trans-Oct-2-enoyl-[acyl-carrier protein] -> Nicotinamide adenine dinucleotide + Octanoyl-ACP (n-C8:0ACP)  (cytosol)

12. 3-oxoacyl-[acyl-carrier-protein] synthase (n-C10:0) (3OAS100), EC 2.3.1.86
   H+ + Malonyl-[acyl-carrier protein] + Octanoyl-ACP (n-C8:0ACP) -> 3-Oxodecanoyl-[acyl-carrier protein] + Acyl carrier protein + CO2  (cytosol)
   Genes: WP_023508384.1 or WP_023510726.1

13. 3-oxoacyl-[acyl-carrier-protein] reductase (n-C10:0) (3OAR100), EC 2.3.1.86
   3-Oxodecanoyl-[acyl-carrier protein] + H+ + Nicotinamide adenine dinucleotide phosphate - reduced <-> (R)-3-Hydroxydecanoyl-[acyl-carrier protein] + Nicotinamide adenine dinucleotide phosphate  (cytosol)
   Genes: WP_023508850.1 or WP_023510320.1 or WP_031264184.1 or WP_051384776.1

14. 3-hydroxyacyl-[acyl-carrier-protein] dehydratase (n-C10:0) (3HAD100), EC 4.2.1.59
   (R)-3-Hydroxydecanoyl-[acyl-carrier protein] -> H2O + Trans-Dec-2-enoyl-[acyl-carrier protein]  (cytosol)

15. Trans-2-decenoyl-ACP isomerase (T2DECAI)
   Trans-Dec-2-enoyl-[acyl-carrier protein] <-> Cis-dec-3-enoyl-[acyl-carrier protein] (n-C10:1)  (cytosol)

16. 3-oxoacyl-[acyl-carrier-protein] synthase (n-C12:1) (3OAS121), EC 2.3.1.41
   Cis-dec-3-enoyl-[acyl-carrier protein] (n-C10:1) + H+ + Malonyl-[acyl-carrier protein] -> 3-oxo-cis-dodec-5-enoyl-[acyl-carrier protein] + Acyl carrier protein + CO2  (cytosol)
   Genes: WP_023508384.1 or WP_023510726.1

17. 3-oxoacyl-[acyl-carrier-protein] reductase (n-C12:1) (3OAR121), EC 1.1.1.100
   3-oxo-cis-dodec-5-enoyl-[acyl-carrier protein] + H+ + Nicotinamide adenine dinucleotide phosphate - reduced -> (R)-3-hydroxy-cis-dodec-5-enoyl-[acyl-carrier protein] + Nicotinamide adenine dinucleotide phosphate  (cytosol)
   Genes: WP_023508850.1 or WP_023510320.1 or WP_031264184.1 or WP_051384776.1

18. 3-hydroxyacyl-[acyl-carrier-protein] dehydratase (n-C12:1) (3HAD121), EC 4.2.1.61
   (R)-3-hydroxy-cis-dodec-5-enoyl-[acyl-carrier protein] -> H2O + Trans-3-cis-5-dodecenoyl-[acyl-carrier protein]  (cytosol)

19. Enoyl-[acyl-carrier-protein] reductase (NADH) (n-C12:1) (EAR121x), EC 1.3.1.9
   H+ + Nicotinamide adenine dinucleotide - reduced + Trans-3-cis-5-dodecenoyl-[acyl-carrier protein] -> Cis-dodec-5-enoyl-[acyl-carrier protein] (n-C12:1) + Nicotinamide adenine dinucleotide  (cytosol)

20. 3-oxoacyl-[acyl-carrier-protein] synthase (n-C14:1) (3OAS141), EC 2.3.1.41
   Cis-dodec-5-enoyl-[acyl-carrier protein] (n-C12:1) + H+ + Malonyl-[acyl-carrier protein] -> 3-oxo-cis-myristol-7-eoyl-[acyl-carrier protein] + Acyl carrier protein + CO2  (cytosol)
   Genes: WP_023508384.1 or WP_023510726.1

21. 3-oxoacyl-[acyl-carrier-protein] reductase (n-C14:1) (3OAR141), EC 1.1.1.100
   3-oxo-cis-myristol-7-eoyl-[acyl-carrier protein] + H+ + Nicotinamide adenine dinucleotide phosphate - reduced -> (R)-3-hydroxy-cis-myristol-7-eoyl-[acyl-carrier protein] + Nicotinamide adenine dinucleotide phosphate  (cytosol)
   Genes: WP_023508850.1 or WP_023510320.1 or WP_031264184.1 or WP_051384776.1

22. 3-hydroxyacyl-[acyl-carrier-protein] dehydratase (n-C14:1) (3HAD141), EC 4.2.1.61
   (R)-3-hydroxy-cis-myristol-7-eoyl-[acyl-carrier protein] -> H2O + Trans-3-cis-7-myristoleoyl-[acyl-carrier protein]  (cytosol)

23. Enoyl-[acyl-carrier-protein] reductase (NADH) (n-C14:1) (EAR141x), EC 1.3.1.9
   H+ + Nicotinamide adenine dinucleotide - reduced + Trans-3-cis-7-myristoleoyl-[acyl-carrier protein] -> Nicotinamide adenine dinucleotide + Cis-tetradec-7-enoyl-[acyl-carrier protein] (n-C14:1)  (cytosol)

24. 3-oxoacyl-[acyl-carrier-protein] synthase (n-C16:1) (3OAS161), EC 2.3.1.41
   H+ + Malonyl-[acyl-carrier protein] + Cis-tetradec-7-enoyl-[acyl-carrier protein] (n-C14:1) -> 3-oxo-cis-palm-9-eoyl-[acyl-carrier protein] + Acyl carrier protein + CO2  (cytosol)
   Genes: WP_023508384.1 or WP_023510726.1

25. 3-oxoacyl-[acyl-carrier-protein] reductase (n-C16:1) (3OAR161), EC 1.1.1.100
   3-oxo-cis-palm-9-eoyl-[acyl-carrier protein] + H+ + Nicotinamide adenine dinucleotide phosphate - reduced -> (R)-3-hydroxy-cis-palm-9-eoyl-[acyl-carrier protein] + Nicotinamide adenine dinucleotide phosphate  (cytosol)
   Genes: WP_023508850.1 or WP_023510320.1 or WP_031264184.1 or WP_051384776.1

26. 3-hydroxyacyl-[acyl-carrier-protein] dehydratase (n-C16:1) (3HAD161), EC 4.2.1.61
   (R)-3-hydroxy-cis-palm-9-eoyl-[acyl-carrier protein] -> H2O + Trans-3-cis-9-palmitoleoyl-[acyl-carrier protein]  (cytosol)

27. Enoyl-[acyl-carrier-protein] reductase (NADH) (n-C16:1) (EAR161x), EC 1.3.1.9
   H+ + Nicotinamide adenine dinucleotide - reduced + Trans-3-cis-9-palmitoleoyl-[acyl-carrier protein] -> Cis-hexadec-9-enoyl-[acyl-carrier protein] (n-C16:1) + Nicotinamide adenine dinucleotide  (cytosol)

28. 3-oxoacyl-[acyl-carrier-protein] synthase (n-C18:1) (3OAS181), EC 2.3.1.179
   H+ + Cis-hexadec-9-enoyl-[acyl-carrier protein] (n-C16:1) + Malonyl-[acyl-carrier protein] -> 3-oxo-cis-vacc-11-enoyl-[acyl-carrier protein] + Acyl carrier protein + CO2  (cytosol)
   Genes: WP_023508384.1 or WP_023510726.1

29. 3-oxoacyl-[acyl-carrier-protein] reductase (n-C18:1) (3OAR181), EC 1.1.1.100
   3-oxo-cis-vacc-11-enoyl-[acyl-carrier protein] + H+ + Nicotinamide adenine dinucleotide phosphate - reduced -> (R)-3-hydroxy-cis-vacc-11-enoyl-[acyl-carrier protein] + Nicotinamide adenine dinucleotide phosphate  (cytosol)
   Genes: WP_023508850.1 or WP_023510320.1 or WP_031264184.1 or WP_051384776.1

30. 3-hydroxyacyl-[acyl-carrier-protein] dehydratase (n-C18:1) (3HAD181), EC 4.2.1.61
   (R)-3-hydroxy-cis-vacc-11-enoyl-[acyl-carrier protein] -> H2O + Trans-3-cis-11-vacceoyl-[acyl-carrier protein]  (cytosol)

31. Enoyl-[acyl-carrier-protein] reductase (NADH) (n-C18:1) (EAR181x), EC 1.3.1.9
   H+ + Nicotinamide adenine dinucleotide - reduced + Trans-3-cis-11-vacceoyl-[acyl-carrier protein] -> Nicotinamide adenine dinucleotide + Cis-octadec-11-enoyl-[acyl-carrier protein] (n-C18:1)  (cytosol)

32. Acyl-[acyl-carrier-protein] synthetase (n-C14:0) (AACPS1), EC 6.2.1.20
   Acyl carrier protein + ATP + Tetradecanoate (n-C14:0) -> AMP + Myristoyl-ACP (n-C14:0ACP) + Diphosphate  (cytosol)
   Genes: WP_023511118.1 or (WP_023511118.1 and WP_031263602.1)

33. 3-oxoacyl-[acyl-carrier-protein] synthase (n-C16:0) (3OAS160), EC 2.3.1.86
   H+ + Malonyl-[acyl-carrier protein] + Myristoyl-ACP (n-C14:0ACP) -> 3-Oxohexadecanoyl-[acyl-carrier protein] + Acyl carrier protein + CO2  (cytosol)
   Genes: WP_023508384.1 or WP_023510726.1

34. 3-oxoacyl-[acyl-carrier-protein] reductase (n-C16:0) (3OAR160), EC 2.3.1.86
   3-Oxohexadecanoyl-[acyl-carrier protein] + H+ + Nicotinamide adenine dinucleotide phosphate - reduced <-> R-3-hydroxypalmitoyl-[acyl-carrier protein] + Nicotinamide adenine dinucleotide phosphate  (cytosol)
   Genes: WP_023508850.1 or WP_023510320.1 or WP_031264184.1 or WP_051384776.1

35. 3-hydroxyacyl-[acyl-carrier-protein] dehydratase (n-C16:0) (3HAD160), EC 4.2.1.59
   R-3-hydroxypalmitoyl-[acyl-carrier protein] -> H2O + Trans-Hexadec-2-enoyl-[acyl-carrier protein]  (cytosol)

36. Enoyl-[acyl-carrier-protein] reductase (NADH) (n-C16:0) (EAR160x), EC 1.3.1.9
   H+ + Nicotinamide adenine dinucleotide - reduced + Trans-Hexadec-2-enoyl-[acyl-carrier protein] -> Nicotinamide adenine dinucleotide + Palmitoyl-ACP (n-C16:0ACP)  (cytosol)

37. 3-oxoacyl-[acyl-carrier-protein] synthase (n-C18:0) (3OAS180), EC 2.3.1.41
   H+ + Malonyl-[acyl-carrier protein] + Palmitoyl-ACP (n-C16:0ACP) -> 3-Oxooctadecanoyl-[acyl-carrier protein] + Acyl carrier protein + CO2  (cytosol)
   Genes: WP_023508384.1 or WP_023510726.1

38. 3-oxoacyl-[acyl-carrier-protein] reductase (n-C18:0) (3OAR180), EC 1.1.1.100
   3-Oxooctadecanoyl-[acyl-carrier protein] + H+ + Nicotinamide adenine dinucleotide phosphate - reduced <-> (R)-3-Hydroxyoctadecanoyl-[acyl-carrier protein] + Nicotinamide adenine dinucleotide phosphate  (cytosol)
   Genes: WP_023508850.1 or WP_023510320.1 or WP_031264184.1 or WP_051384776.1

39. 3-hydroxyacyl-[acyl-carrier-protein] dehydratase (n-C18:0) (3HAD180), EC 4.2.1.61
   (R)-3-Hydroxyoctadecanoyl-[acyl-carrier protein] -> H2O + Trans-octadec-2-enoyl-[acyl-carrier protein]  (cytosol)

40. Enoyl-[acyl-carrier-protein] reductase (NADH) (n-C18:0) (EAR180x), EC 1.3.1.9
   H+ + Nicotinamide adenine dinucleotide - reduced + Trans-octadec-2-enoyl-[acyl-carrier protein] -> Nicotinamide adenine dinucleotide + Octadecanoyl-ACP (n-C18:0ACP)  (cytosol)

41. Acyl-[acyl-carrier-protein] synthetase  (n-C14:1) (AACPS2), EC 6.2.1.20
   Acyl carrier protein + ATP + Tetradecenoate (n-C14:1) -> AMP + Diphosphate + Cis-tetradec-7-enoyl-[acyl-carrier protein] (n-C14:1)  (cytosol)
   Genes: WP_023511118.1 or (WP_023511118.1 and WP_031263602.1)

42. Fatty-acyl-ACP hydrolase (FA141ACPHi), EC 3.1.2.14
   H2O + Cis-tetradec-7-enoyl-[acyl-carrier protein] (n-C14:1) -> Acyl carrier protein + H+ + Tetradecenoate (n-C14:1)  (cytosol)

43. Acyl-[acyl-carrier-protein] synthetase  (n-C16:0) (AACPS3), EC 6.2.1.20
   Acyl carrier protein + ATP + Hexadecanoate (n-C16:0) -> AMP + Palmitoyl-ACP (n-C16:0ACP) + Diphosphate  (cytosol)
   Genes: WP_023511118.1 or (WP_023511118.1 and WP_031263602.1)

44. Acyl-[acyl-carrier-protein] synthetase  (n-C16:1) (AACPS4)
   Acyl carrier protein + ATP + Hexadecenoate (n-C16:1) -> AMP + Cis-hexadec-9-enoyl-[acyl-carrier protein] (n-C16:1) + Diphosphate  (cytosol)
   Genes: WP_023511118.1 or (WP_023511118.1 and WP_031263602.1)

45. Acyl-[acyl-carrier-protein] synthetase  (n-C18:1) (AACPS5)
   Acyl carrier protein + ATP + Octadecenoate (n-C18:1) -> AMP + Cis-octadec-11-enoyl-[acyl-carrier protein] (n-C18:1) + Diphosphate  (cytosol)
   Genes: WP_023511118.1 or (WP_023511118.1 and WP_031263602.1)

46. Acyl-[acyl-carrier-protein] synthetase  (n-C18:0) (AACPS6), EC 6.2.1.20
   Acyl carrier protein + ATP + Octadecanoate (n-C18:0) -> AMP + Octadecanoyl-ACP (n-C18:0ACP) + Diphosphate  (cytosol)
   Genes: WP_023511118.1 and WP_031263602.1

47. Acyl-[acyl-carrier-protein] synthetase  (n-C12:0) (AACPS7), EC 6.2.1.
   Acyl carrier protein + ATP + Dodecanoate (n-C12:0) -> AMP + Dodecanoyl-ACP (n-C12:0ACP) + Diphosphate  (cytosol)
   Genes: WP_023511118.1 and WP_031263602.1

48. 3-oxoacyl-[acyl-carrier-protein] synthase (n-C14:0) (3OAS140), EC 2.3.1.86
   Dodecanoyl-ACP (n-C12:0ACP) + H+ + Malonyl-[acyl-carrier protein] -> 3-Oxotetradecanoyl-[acyl-carrier protein] + Acyl carrier protein + CO2  (cytosol)
   Genes: WP_023508384.1 or WP_023510726.1

49. 3-oxoacyl-[acyl-carrier-protein] reductase (n-C14:0) (3OAR140), EC 2.3.1.86
   3-Oxotetradecanoyl-[acyl-carrier protein] + H+ + Nicotinamide adenine dinucleotide phosphate - reduced <-> (R)-3-Hydroxytetradecanoyl-[acyl-carrier protein] + Nicotinamide adenine dinucleotide phosphate  (cytosol)
   Genes: WP_023508850.1 or WP_023510320.1 or WP_031264184.1 or WP_051384776.1

50. Acyl-[acyl-carrier-protein] synthetase  (n-C10:0) (AACPS8), EC 6.2.1.20
   Acyl carrier protein + ATP + Decanoate (n-C10:0) -> AMP + Decanoyl-ACP (n-C10:0ACP) + Diphosphate  (cytosol)
   Genes: WP_023511118.1 and WP_031263602.1

51. 3-oxoacyl-[acyl-carrier-protein] synthase (n-C12:0) (3OAS120), EC 2.3.1.86
   Decanoyl-ACP (n-C10:0ACP) + H+ + Malonyl-[acyl-carrier protein] -> 3-Oxododecanoyl-[acyl-carrier protein] + Acyl carrier protein + CO2  (cytosol)
   Genes: WP_023508384.1 or WP_023510726.1

52. 3-oxoacyl-[acyl-carrier-protein] reductase (n-C12:0) (3OAR120), EC 2.3.1.86
   3-Oxododecanoyl-[acyl-carrier protein] + H+ + Nicotinamide adenine dinucleotide phosphate - reduced <-> (R)-3-Hydroxydodecanoyl-[acyl-carrier protein] + Nicotinamide adenine dinucleotide phosphate  (cytosol)
   Genes: WP_023508850.1 or WP_023510320.1 or WP_031264184.1 or WP_051384776.1

53. Acyl-[acyl-carrier-protein] synthetase  (n-C8:0) (AACPS9), EC 6.2.1.
   Acyl carrier protein + ATP + Octanoate (n-C8:0) -> AMP + Octanoyl-ACP (n-C8:0ACP) + Diphosphate  (cytosol)
   Genes: WP_023511118.1 and WP_031263602.1

54. Fatty-acyl-ACP hydrolase (FA80ACPHi), EC 3.1.2.21
   H2O + Octanoyl-ACP (n-C8:0ACP) -> Acyl carrier protein + H+ + Octanoate (n-C8:0)  (cytosol)

55. D-alanine-D-alanine ligase (reversible) (ALAALAr), EC 6.3.2.4
   2 D-Alanine + ATP <-> ADP + D-Alanyl-D-alanine + H+ + Phosphate  (cytosol)
   Genes: WP_023509171.1

56. UDP-N-acetylmuramoyl-L-alanyl-D-glutamyl-meso-2,6-diaminopimeloyl-D-alanyl-D-alanine synthetase (UGMDDS), EC 6.3.2.10
   D-Alanyl-D-alanine + ATP + UDP-N-acetylmuramoyl-L-alanyl-D-gamma-glutamyl-meso-2,6-diaminopimelate -> ADP + H+ + Phosphate + UDP-N-acetylmuramoyl-L-alanyl-D-glutamyl-meso-2,6-diaminopimeloyl-D-alanyl-D-alanine  (cytosol)
   Genes: WP_023508986.1

57. Phospho-N-acetylmuramoyl-pentapeptide-transferase (meso-2,6-diaminopimelate) (PAPPT3), EC 2.7.8.13
   Undecaprenyl phosphate + UDP-N-acetylmuramoyl-L-alanyl-D-glutamyl-meso-2,6-diaminopimeloyl-D-alanyl-D-alanine -> Undecaprenyl-diphospho-N-acetylmuramoyl-L-alanyl-D-glutamyl-meso-2,6-diaminopimeloyl-D-alanyl-D-alanine + UMP  (cytosol)
   Genes: WP_023508985.1

58. UDP-N-acetylglucosamine-N-acetylmuramyl-(pentapeptide)pyrophosphoryl-undecaprenol N-acetylglucosamine transferase (UAGPT3), EC 2.4.1.227
   UDP-N-acetyl-D-glucosamine + Undecaprenyl-diphospho-N-acetylmuramoyl-L-alanyl-D-glutamyl-meso-2,6-diaminopimeloyl-D-alanyl-D-alanine -> H+ + Undecaprenyl-diphospho-N-acetylmuramoyl-(N-acetylglucosamine)-L-ala-D-glu-meso-2,6-diaminopimeloyl-D-ala-D-ala + UDP  (cytosol)
   Genes: WP_023511679.1

59. Ethanolamine ammonia-lyase (ETHAAL), EC 4.3.1.7
   Ethanolamine -> Acetaldehyde + Ammonium  (cytosol)
   Genes: WP_023509509.1 and WP_084297736.1

60. Fatty-acid-CoA thioesterase (decanoate) (FACOAE100), EC 3.1.2.2
   Decanoyl-CoA (n-C10:0CoA) + H2O -> Coenzyme A + Decanoate (n-C10:0) + H+  (cytosol)

61. Fatty-acid-CoA ligase (dodecanoate transport via vectoral Co-A coupling) (FACOAL120t2pp)
   ATP [cytosol] + Coenzyme A [cytosol] + Dodecanoate (n-C12:0) [periplasm] + H+ [periplasm] -> AMP [cytosol] + Dodecanoyl-CoA (n-C12:0CoA) [cytosol] + H+ [cytosol] + Diphosphate [cytosol]
   Genes: WP_051384700.1

62. Fatty-acid-CoA thioesterase (dodecanoate) (FACOAE120), EC 3.1.2.2
   Dodecanoyl-CoA (n-C12:0CoA) + H2O -> Coenzyme A + Dodecanoate (n-C12:0) + H+  (cytosol)

63. Fatty-acid-CoA ligase (tetradecanoate transport via vectoral Co-A coupling) (FACOAL140t2pp)
   ATP [cytosol] + Coenzyme A [cytosol] + H+ [periplasm] + Tetradecanoate (n-C14:0) [periplasm] -> AMP [cytosol] + H+ [cytosol] + Diphosphate [cytosol] + Tetradecanoyl-CoA (n-C14:0CoA) [cytosol]
   Genes: WP_051384700.1

64. Fatty-acid-CoA thioesterase (tetradecanoate) (FACOAE140), EC 3.1.2.2
   H2O + Tetradecanoyl-CoA (n-C14:0CoA) -> Coenzyme A + H+ + Tetradecanoate (n-C14:0)  (cytosol)
   Genes: WP_023509174.1

65. Fatty-acid-CoA ligase (tetradecenoate transport via vectoral Co-A coupling) (FACOAL141t2pp)
   ATP [cytosol] + Coenzyme A [cytosol] + H+ [periplasm] + Tetradecenoate (n-C14:1) [periplasm] -> AMP [cytosol] + H+ [cytosol] + Diphosphate [cytosol] + Tetradecenoyl-CoA (n-C14:1CoA) [cytosol]
   Genes: WP_051384700.1

66. Fatty-acid-CoA thioesterase (tetradecenoate) (FACOAE141)
   H2O + Tetradecenoyl-CoA (n-C14:1CoA) -> Coenzyme A + H+ + Tetradecenoate (n-C14:1)  (cytosol)

67. Fatty-acid-CoA ligase (hexadecanoate transport via vectoral Co-A coupling) (FACOAL160t2pp)
   ATP [cytosol] + Coenzyme A [cytosol] + H+ [periplasm] + Hexadecanoate (n-C16:0) [periplasm] -> AMP [cytosol] + H+ [cytosol] + Palmitoyl-CoA (n-C16:0CoA) [cytosol] + Diphosphate [cytosol]
   Genes: WP_051384700.1

68. Fatty-acid-CoA thioesterase (hexadecanoate) (FACOAE160), EC 3.1.2.22
   H2O + Palmitoyl-CoA (n-C16:0CoA) -> Coenzyme A + H+ + Hexadecanoate (n-C16:0)  (cytosol)
   Genes: WP_023509174.1

69. Fatty-acid-CoA ligase (hexadecenoate transport via vectoral Co-A coupling) (FACOAL161t2pp)
   ATP [cytosol] + Coenzyme A [cytosol] + H+ [periplasm] + Hexadecenoate (n-C16:1) [periplasm] -> AMP [cytosol] + H+ [cytosol] + Hexadecenoyl-CoA (n-C16:1CoA) [cytosol] + Diphosphate [cytosol]
   Genes: WP_051384700.1

70. Fatty-acid-CoA thioesterase (hexadecenoate) (FACOAE161)
   H2O + Hexadecenoyl-CoA (n-C16:1CoA) -> Coenzyme A + H+ + Hexadecenoate (n-C16:1)  (cytosol)
   Genes: WP_023509174.1

71. Fatty-acid-CoA ligase (octadecanoate transport via vectoral Co-A coupling) (FACOAL180t2pp)
   ATP [cytosol] + Coenzyme A [cytosol] + H+ [periplasm] + Octadecanoate (n-C18:0) [periplasm] -> AMP [cytosol] + H+ [cytosol] + Diphosphate [cytosol] + Stearoyl-CoA (n-C18:0CoA) [cytosol]
   Genes: WP_051384700.1

72. Fatty-acid-CoA thioesterase (octadecanoate) (FACOAE180), EC 3.1.2.2
   H2O + Stearoyl-CoA (n-C18:0CoA) -> Coenzyme A + H+ + Octadecanoate (n-C18:0)  (cytosol)

73. Fatty-acid-CoA ligase (octadecenoate transport via vectoral Co-A coupling) (FACOAL181t2pp)
   ATP [cytosol] + Coenzyme A [cytosol] + H+ [periplasm] + Octadecenoate (n-C18:1) [periplasm] -> AMP [cytosol] + H+ [cytosol] + Octadecenoyl-CoA (n-C18:1CoA) [cytosol] + Diphosphate [cytosol]
   Genes: WP_051384700.1

74. Fatty-acid-CoA thioesterase (octadecenoate) (FACOAE181)
   H2O + Octadecenoyl-CoA (n-C18:1CoA) -> Coenzyme A + H+ + Octadecenoate (n-C18:1)  (cytosol)

75. Fatty-acid-CoA ligase (hexanoate transport via vectoral Co-A coupling) (FACOAL60t2pp)
   ATP [cytosol] + Coenzyme A [cytosol] + H+ [periplasm] + Hexanoate (n-C6:0) [periplasm] -> AMP [cytosol] + H+ [cytosol] + Hexanoyl-CoA (n-C6:0CoA) [cytosol] + Diphosphate [cytosol]
   Genes: WP_051384700.1

76. Fatty-acid-CoA thioesterase (hexanoate) (FACOAE60)
   H2O + Hexanoyl-CoA (n-C6:0CoA) -> Coenzyme A + H+ + Hexanoate (n-C6:0)  (cytosol)

77. Fatty-acid-CoA ligase (octanoate transport via vectoral Co-A coupling) (FACOAL80t2pp)
   ATP [cytosol] + Coenzyme A [cytosol] + H+ [periplasm] + Octanoate (n-C8:0) [periplasm] -> AMP [cytosol] + H+ [cytosol] + Octanoyl-CoA (n-C8:0CoA) [cytosol] + Diphosphate [cytosol]
   Genes: WP_051384700.1

78. Fatty-acid-CoA thioesterase (octanoate) (FACOAE80)
   H2O + Octanoyl-CoA (n-C8:0CoA) -> Coenzyme A + H+ + Octanoate (n-C8:0)  (cytosol)

79. Glucosamine-1-phosphate N-acetyltransferase (G1PACT), EC 2.3.1.157
   Acetyl-CoA + D-Glucosamine 1-phosphate -> N-Acetyl-D-glucosamine 1-phosphate + Coenzyme A + H+  (cytosol)
   Genes: WP_023511711.1

80. UDP-N-acetylglucosamine diphosphorylase (UAGDP), EC 2.7.7.23
   N-Acetyl-D-glucosamine 1-phosphate + H+ + UTP -> Diphosphate + UDP-N-acetyl-D-glucosamine  (cytosol)
   Genes: WP_023511711.1

81. UDP-N-acetylglucosamine 1-carboxyvinyltransferase (UAGCVT), EC 2.5.1.7
   Phosphoenolpyruvate + UDP-N-acetyl-D-glucosamine -> Phosphate + UDP-N-acetyl-3-O-(1-carboxyvinyl)-D-glucosamine  (cytosol)
   Genes: WP_023509686.1 or WP_023509714.1

82. UDP-N-acetylenolpyruvoylglucosamine reductase (UAPGR), EC 1.3.1.98
   H+ + Nicotinamide adenine dinucleotide phosphate - reduced + UDP-N-acetyl-3-O-(1-carboxyvinyl)-D-glucosamine -> Nicotinamide adenine dinucleotide phosphate + UDP-N-acetylmuramate  (cytosol)
   Genes: WP_023510609.1

83. UDP-N-acetylmuramoyl-L-alanine synthetase (UAMAS), EC 6.3.2.8
   L-Alanine + ATP + UDP-N-acetylmuramate -> ADP + H+ + Phosphate + UDP-N-acetylmuramoyl-L-alanine  (cytosol)
   Genes: WP_023508754.1

84. UDP-N-acetylmuramoyl-L-alanyl-D-glutamate synthetase (UAMAGS), EC 6.3.2.9
   ATP + D-Glutamate + UDP-N-acetylmuramoyl-L-alanine -> ADP + H+ + Phosphate + UDP-N-acetylmuramoyl-L-alanyl-D-glutamate  (cytosol)
   Genes: WP_023508984.1

85. UDP-N-acetylmuramoyl-L-alanyl-D-glutamyl-meso-2,6-diaminopimelate synthetase (UAAGDS), EC 6.3.2.13
   Meso-2,6-Diaminoheptanedioate + ATP + UDP-N-acetylmuramoyl-L-alanyl-D-glutamate -> ADP + H+ + Phosphate + UDP-N-acetylmuramoyl-L-alanyl-D-gamma-glutamyl-meso-2,6-diaminopimelate  (cytosol)
   Genes: WP_023508987.1

86. Alpha-D-glucose cytidylyltransferase (G1PCTYT), EC 2.7.7.33
   CTP + D-Glucose 1-phosphate + H+ <-> Diphosphate + CDP-glucose  (cytosol)

87. CDP glucose 4 6 dehydratase (CDPGLC46DH), EC 4.2.1.45
   CDP-glucose -> H2O + CDP-4-dehydro-6-deoxy-D-glucose  (cytosol)

88. CDP 4 dehydro 6 deoxyglucose reductase (CDP4D6DGLCRx)
   H+ + Nicotinamide adenine dinucleotide - reduced + CDP-4-dehydro-6-deoxy-D-glucose -> H2O + Nicotinamide adenine dinucleotide + CDP-4-dehydro-3-6-dideoxy-D-glucose  (cytosol)

89. CDP abequose synthase (CDPABEQS)
   H+ + Nicotinamide adenine dinucleotide - reduced + CDP-4-dehydro-3-6-dideoxy-D-glucose -> Nicotinamide adenine dinucleotide + CDP-abequose  (cytosol)

90. Abequosyl transferase (UDCPAT)
   CDP-abequose + Undecaprenyl diphosphate galactose-rhamnose-mannose -> CDP + H+ + Undecaprenyl diphosphate galactose-rhamnose-mannose-abequose  (cytosol)

91. O-antigen Acetyl-Transferase (OACT)
   Acetyl-CoA + Undecaprenyl diphosphate galactose-rhamnose-mannose-abequose -> Coenzyme A + Undecaprenyl diphosphate galactose-rhamnose-mannose-abequose-acetyl  (cytosol)

92. Glucose-1-phosphate thymidylyltransferase (G1PTT), EC 2.7.7.24
   DTTP + D-Glucose 1-phosphate + H+ -> DTDPglucose + Diphosphate  (cytosol)
   Genes: WP_023509475.1 or WP_023509560.1

93. DTDPglucose 4,6-dehydratase (TDPGDH), EC 4.2.1.46
   DTDPglucose -> DTDP-4-dehydro-6-deoxy-D-glucose + H2O  (cytosol)
   Genes: WP_023509477.1

94. DTDP-4-dehydrorhamnose 3,5-epimerase (TDPDRE), EC 5.1.3.13
   DTDP-4-dehydro-6-deoxy-D-glucose -> DTDP-4-dehydro-6-deoxy-L-mannose  (cytosol)
   Genes: WP_031263717.1

95. DTDP-4-dehydrorhamnose reductase (TDPDRR), EC 1.1.1.133
   DTDP-4-dehydro-6-deoxy-L-mannose + H+ + Nicotinamide adenine dinucleotide phosphate - reduced -> DTDP-L-rhamnose + Nicotinamide adenine dinucleotide phosphate  (cytosol)
   Genes: WP_023509478.1

96. Rhamnosyl transferase (UDCPRT)
   DTDP-L-rhamnose + Undecaprenyl diphosphate galactose -> DTDP + H+ + Undecaprenyl diphosphate galactose-rhamnose  (cytosol)

97. Mannosyl transferase (UDCPMT)
   GDP-D-mannose + Undecaprenyl diphosphate galactose-rhamnose -> GDP + H+ + Undecaprenyl diphosphate galactose-rhamnose-mannose  (cytosol)

98. UTP-glucose-1-phosphate uridylyltransferase (irreversible) (GALUi), EC 2.7.7.9
   D-Glucose 1-phosphate + H+ + UTP -> Diphosphate + UDPglucose  (cytosol)
   Genes: WP_023509468.1 or WP_023510160.1

99. UDPglucose 6-dehydrogenase (UDPGD), EC 1.1.1.22
   H2O + 2 Nicotinamide adenine dinucleotide + UDPglucose -> 3 H+ + 2 Nicotinamide adenine dinucleotide - reduced + UDP-D-glucuronate  (cytosol)
   Genes: WP_023510159.1 or WP_023510967.1

100. Glutamine-fructose-6-phosphate transaminase (GF6PTA), EC 2.6.1.16
   D-Fructose 6-phosphate + L-Glutamine -> D-Glucosamine 6-phosphate + L-Glutamate  (cytosol)
   Genes: WP_023511741.1

101. Phosphoglucosamine mutase (PGAMT), EC 5.4.2.10
   D-Glucosamine 1-phosphate <-> D-Glucosamine 6-phosphate  (cytosol)
   Genes: WP_023511742.1

102. Glutamate racemase (GLUR), EC 5.1.1.3
   D-Glutamate <-> L-Glutamate  (cytosol)
   Genes: WP_023510656.1 or WP_031263538.1

103. Mannose-1-phosphate guanylyltransferase (GDP) (MAN1PT2), EC 2.7.7.22
   GDP + H+ + D-Mannose 1-phosphate -> GDP-D-mannose + Phosphate  (cytosol)
   Genes: WP_023510860.1

104. Murein D,D-carboxypeptidase (murein5p3p) (periplasm) (MDDCP5ex), EC 3.4.16.4
   H2O + Two linked disacharide pentapeptide and tripeptide murein units (uncrosslinked, middle of chain) -> D-Alanine + Two linked disacharide tetrapeptide and tripeptide murein units (uncrosslinked, middle of chain)  (extracellular space)
   Genes: WP_023510343.1 or WP_084297705.1

105. Myo-inositol 1-phosphatase (MI1PP), EC 3.1.3.25
   H2O + 1D-myo-Inositol 1-phosphate -> Myo-Inositol + Phosphate  (cytosol)
   Genes: WP_023509015.1

106. Murein polymerizing transglycosylase (MPTGex)
   2 Undecaprenyl-diphospho-N-acetylmuramoyl-(N-acetylglucosamine)-L-ala-D-glu-meso-2,6-diaminopimeloyl-D-ala-D-ala -> 2 H+ + Two linked disacharide pentapeptide murein units (uncrosslinked, middle of chain) + 2 Undecaprenyl diphosphate  (extracellular space)
   Genes: WP_023511526.1

107. Murein crosslinking transpeptidase 1A:(A2pm->D-ala) (periplasm) (MCTP1Aex)
   Two linked disacharide pentapeptide murein units (uncrosslinked, middle of chain) -> D-Alanine + Two disacharide linked murein units, pentapeptide crosslinked tetrapeptide (A2pm->D-ala) (middle of chain)  (extracellular space)
   Genes: WP_023511526.1

108. Murein D,D-carboxypeptidase (murein5px4p) (periplasm) (MDDCP1ex), EC 3.4.16.4
   H2O + Two disacharide linked murein units, pentapeptide crosslinked tetrapeptide (A2pm->D-ala) (middle of chain) -> D-Alanine + Two disacharide linked murein units, tetrapeptide corsslinked tetrapeptide (A2pm->D-ala) (middle of chain)  (extracellular space)
   Genes: WP_023510343.1 or WP_084297705.1

109. Murein crosslinking transpeptidase 1B:(A2pm->A2pm) (periplasm) (MCTP1Bex)
   Two linked disacharide pentapeptide murein units (uncrosslinked, middle of chain) -> D-Alanyl-D-alanine + Two disacharide linked murein units, pentapeptide corsslinked tripeptide (A2pm->A2pm) (middle of chain)  (extracellular space)
   Genes: WP_023511526.1

110. Murein D,D-carboxypeptidase (murein5p5p) (periplasm) (MDDCP3ex), EC 3.4.16.4
   H2O + Two linked disacharide pentapeptide murein units (uncrosslinked, middle of chain) -> D-Alanine + Two linked disacharide pentapeptide and tetrapeptide murein units (uncrosslinked, middle of chain)  (extracellular space)
   Genes: WP_023510343.1 or WP_084297705.1

111. Murein D,D-carboxypeptidase (murein5p4p) (periplasm) (MDDCP4ex), EC 3.4.16.4
   H2O + Two linked disacharide pentapeptide and tetrapeptide murein units (uncrosslinked, middle of chain) -> D-Alanine + Two linked disacharide tetrapeptide murein units (uncrosslinked, middle of chain)  (extracellular space)
   Genes: WP_023510343.1 or WP_084297705.1

112. Murein polymerizing transglycosylase 2 (three linked units) (MPTG2ex)
   Two linked disacharide pentapeptide murein units (uncrosslinked, middle of chain) + Undecaprenyl-diphospho-N-acetylmuramoyl-(N-acetylglucosamine)-L-ala-D-glu-meso-2,6-diaminopimeloyl-D-ala-D-ala -> H+ + Three linked disacharide pentapeptide murein units (uncrosslinked, middle of chain) + Undecaprenyl diphosphate  (extracellular space)
   Genes: WP_023511526.1

113. Murein crosslinking transpeptidase 1A:(A2pm->D-ala) (periplasm) (MCTP2Aex)
   Three linked disacharide pentapeptide murein units (uncrosslinked, middle of chain) -> 2 D-Alanine + Three disacharide linked murein units (pentapeptide crosslinked tetrapeptide (A2pm->D-ala) tetrapeptide corsslinked tetrapeptide (A2pm->D-ala)) (middle of chain)  (extracellular space)
   Genes: WP_023511526.1

114. Murein D,D-carboxypeptidase (murein5px4px4p) (periplasm) (MDDCP2ex), EC 3.4.16.4
   H2O + Three disacharide linked murein units (pentapeptide crosslinked tetrapeptide (A2pm->D-ala) tetrapeptide corsslinked tetrapeptide (A2pm->D-ala)) (middle of chain) -> D-Alanine + Three disacharide linked murein units (tetrapeptide crosslinked tetrapeptide (A2pm->D-ala) & tetrapeptide corsslinked tetrapeptide (A2pm->D-ala)) (middle of chain)  (extracellular space)
   Genes: WP_023510343.1 or WP_084297705.1

115. Undecaprenyl-diphosphatase (UDCPDP)
   H2O + Undecaprenyl diphosphate -> H+ + Phosphate + Undecaprenyl phosphate  (cytosol)
   Genes: WP_031263768.1 or WP_051384778.1

116. Undecaprenol-phosphate galactosephosphotransferase (UDCPGT)
   2 H+ + Undecaprenyl phosphate + UDPgalactose -> UMP + Undecaprenyl diphosphate galactose  (cytosol)